Arginine and proline metabolism in Legionella worsleiensis ATCC 49508
Subsystem of EMBL GEMs Legionella worsleiensis ATCC 49508, a genome-scale metabolic model of Legionella worsleiensis ATCC 49508. It holds 21 reactions and 15 genes.
The model file names no subsystems; reactions are grouped by the subsystem or pathway that their identifiers have in BiGG, VMH, KEGG or MetaCyc, so a group may be only a fragment of its pathway.

1. 4-aminobutyrate transaminase (ABTA), EC 2.6.1.19
   4-Aminobutanoate + 2-Oxoglutarate => L-Glutamate + Succinic semialdehyde  (cytosol)
   Genes: WP_058493039.1

2. N-acetylglutamate synthase (ACGS), EC 2.3.1.1
   Acetyl-CoA + L-Glutamate => N-Acetyl-L-glutamate + CoA + H+  (cytosol)

3. Acetylornithine transaminase (ACOTA), EC 2.6.1.11
   N2-Acetyl-L-ornithine + 2-Oxoglutarate <=> N-Acetyl-L-glutamate 5-semialdehyde + L-Glutamate  (cytosol)
   Genes: WP_058493039.1

4. Succinate-semialdehyde dehydrogenase (NAD) (SSALx), EC 1.2.1.24
   H2O + NAD+ + Succinic semialdehyde => 2 H+ + NADH + Succinate  (cytosol)
   Genes: WP_058493934.1

5. Succinate-semialdehyde dehydrogenase (NADP) (SSALy), EC 1.2.1.79
   H2O + NADP+ + Succinic semialdehyde => 2 H+ + NADPH + Succinate  (cytosol)
   Genes: WP_058493934.1

6. Acetylornithine deacetylase (ACODA), EC 3.5.1.16
   N2-Acetyl-L-ornithine + H2O => Acetate + Ornithine  (cytosol)
   Genes: WP_083501591.1

7. Ornithine cyclodeaminase (ORNCD), EC 4.3.1.12
   Ornithine => Ammonium + L-Proline  (cytosol)
   Genes: WP_058492505.1

8. Proline dehydrogenase (PROD2), EC 1.5.99.8
   FAD + L-Proline => 1-Pyrroline-5-carboxylate + FADH2 + H+  (cytosol)
   Genes: WP_058493249.1

9. 1-pyrroline-5-carboxylate dehydrogenase (P5CD), EC 1.5.1.12
   1-Pyrroline-5-carboxylate + 2 H2O + NAD+ => L-Glutamate + H+ + NADH  (cytosol)
   Genes: WP_058493249.1

10. Pyrroline-5-carboxylate reductase (P5CR), EC 1.5.1.2
   1-Pyrroline-5-carboxylate + 2 H+ + NADPH => NADP+ + L-Proline  (cytosol)
   Genes: WP_058492634.1

11. Ornithine transaminase (ORNTA), EC 2.6.1.13
   2-Oxoglutarate + Ornithine => L-Glutamate + L-Glutamate 5-semialdehyde  (cytosol)
   Genes: WP_058493039.1

12. L-glutamate 5-semialdehyde dehydratase (spontaneous) (G5SADs)
   L-Glutamate 5-semialdehyde => 1-Pyrroline-5-carboxylate + H+ + H2O  (cytosol)
   Genes: none (spontaneous)

13. Aminopeptidase (pro-gly) (AMPTASEPG)
   H2O + L-Prolinylglycine => Glycine + L-Proline  (cytosol)
   Genes: WP_058492927.1 or WP_058492966.1 or WP_058493180.1

14. Arginine decarboxylase (ARGDC), EC 4.1.1.19
   L-Arginine + H+ => Agmatine + CO2  (cytosol)
   Genes: WP_058493004.1

15. Arginine decarboxylase (ARGDCpp), EC 4.1.1.19
   L-Arginine + H+ => Agmatine + CO2  (periplasm)
   Genes: WP_058493004.1

16. Arginine succinyltransferase (AST), EC 2.3.1.109
   L-Arginine + Succinyl-CoA => CoA + H+ + N2-Succinyl-L-arginine  (cytosol)
   Genes: WP_058493256.1

17. Succinylarginine dihydrolase (SADH), EC 3.5.3.23
   2 H+ + 2 H2O + N2-Succinyl-L-arginine => CO2 + 2 Ammonium + N2-Succinyl-L-ornithine  (cytosol)
   Genes: WP_058493258.1

18. Succinylornithine transaminase (SOTA), EC 2.6.1.81
   2-Oxoglutarate + N2-Succinyl-L-ornithine => L-Glutamate + N2-Succinyl-L-glutamate 5-semialdehyde  (cytosol)
   Genes: WP_058493258.1

19. Succinylglutamic semialdehyde dehydrogenase (SGSAD), EC 1.2.1.71
   H2O + NAD+ + N2-Succinyl-L-glutamate 5-semialdehyde => 2 H+ + NADH + N2-Succinyl-L-glutamate  (cytosol)
   Genes: WP_058493257.1

20. Succinylglutamate desuccinylase (SGDS), EC 3.5.1.96
   H2O + N2-Succinyl-L-glutamate => L-Glutamate + Succinate  (cytosol)

21. Carbamoyl-phosphate synthase (glutamine-hydrolysing) (CBPS), EC 6.3.5.5
   2 ATP + L-Glutamine + H2O + Bicarbonate => 2 ADP + Carbamoyl phosphate + L-Glutamate + 2 H+ + Phosphate  (cytosol)
   Genes: WP_058492628.1 or WP_058492935.1 or (WP_058492628.1 and WP_058492935.1)

Genes: WP_058493039.1, WP_083501591.1, WP_058492927.1, WP_058492966.1, WP_058493180.1, WP_058493004.1, WP_058493256.1, WP_058492628.1, WP_058492935.1, WP_058492505.1, WP_058493249.1, WP_058492634.1, WP_058493258.1, WP_058493257.1, WP_058493934.1